A KEGG organism pathway
Organism: Anaplasma centrale (Prokaryotes > Bacteria > Alphaproteobacteria > Anaplasma)
The steps and any description are KEGG's general ones. This genome's genes are matched to them by orthology.

Reactions:
- Ammonia => L-Glutamine. ATP + L-Glutamate + Ammonia <=> ADP + Orthophosphate + L-Glutamine (R00253, EC 6.3.1.2). Catalysed by glutamine synthetase: glnA (ACIS_00194), glnA (ACIS_01066).
- L-Glutamate <=> Ammonia. L-Glutamate + NAD+ + H2O <=> 2-Oxoglutarate + Ammonia + NADH + H+ (R00243, EC 1.4.1.2). Catalysed by glutamate dehydrogenase: gdh (ACIS_00825).

Name of this pathway: Nitrogen metabolism - Anaplasma centrale
KEGG pathway acn00910
Class: Metabolism > Energy metabolism

The biological process of the nitrogen cycle is a complex interplay among different microorganisms catalyzing different reactions, where nitrogen is found in various oxidation states ranging from +5 in nitrate to -3 in ammonia. The core nitrogen cycle involves four reduction pathways and two oxidation pathways. Nitrogen fixation is the process of reducing atmospheric molecular nitrogen to ammonia, a biologically useful reduced form incorporated into amino acids and other vital compounds. The ability of fixing atmospheric nitrogen by the nitrogenase enzyme complex is present in restricted prokaryotes (diazotrophs). The other reduction pathways are assimilatory nitrate reduction and dissimilatory nitrate reduction both for conversion to ammonia, and denitrification. Denitrification is a respiration in which nitrate or nitrite is reduced as a terminal electron acceptor under low oxygen or anoxic conditions, producing gaseous nitrogen compounds (N2, NO and N2O) to the atmosphere. The two oxidation pathways are nitrification and anaerobic ammonium oxidation (anammox). Nitrification is the oxidation of ammonia (NH3) with oxygen into nitrite followed by the oxidation of nitrite into nitrate. The first step is performed by ammonia-oxidizing microorganisms (e.g., Nitrosomonas and Nitrosococcus) and the second step by nitrite-oxidizing microorganisms (e.g., Nitrobacter). Anammox is a biochemical process of oxidizing ammonium (NH4+) into dinitrogen gas (N2) using nitrite as an electron acceptor. It occurs in the anammoxosome, a membrane bound compartment inside the cytoplasm, of anammox bacteria (e.g., Planctomycetes).
